Fatty acid beta-oxidation in Parahoeflea halophila

Class: Lipid metabolism. Proteins placed by automatic annotation (unreviewed entries).

Member: long-chain-acyl-CoA dehydrogenase (EC 1.3.8.8); medium-chain acyl-CoA dehydrogenase (EC 1.3.8.7). Genes: SAMN05877838_3937 (A0A286IG30)
  a long-chain 2,3-saturated fatty acyl-CoA + oxidized [electron-transfer flavoprotein] + H(+) = a long-chain (2E)-enoyl-CoA + reduced [electron-transfer flavoprotein] [RHEA:17721]
  a medium-chain 2,3-saturated fatty acyl-CoA + oxidized [electron-transfer flavoprotein] + H(+) = a medium-chain (2E)-enoyl-CoA + reduced [electron-transfer flavoprotein] [RHEA:14477]
Member: 3-hydroxyacyl-CoA dehydrogenase (EC 1.1.1.35). Genes: SAMN05877838_0521 (A0A286HLZ2), SAMN05877838_3011 (A0A286IDJ1), SAMN05877838_3379 (A0A286IEA0), SAMN05877838_3935 (A0A286IFR2)
  a (3S)-3-hydroxyacyl-CoA + NAD(+) = a 3-oxoacyl-CoA + NADH + H(+) [RHEA:22432]
Other members. Genes: SAMN05877838_0053 (A0A286HKQ0), SAMN05877838_3040 (A0A286IEP6)
